Pathway: Ubiquinone and other terpenoid-quinone biosynthesis - Cellulomonas dongxiuzhuiae
KEGG pathway cdon00130
Organism: Cellulomonas dongxiuzhuiae (Prokaryotes > Bacteria > Actinomycetota > Cellulomonas)
Projected from a reference pathway through KEGG orthologs, so not all of it need apply to this organism.
Only part of this genome's gene assignments is listed here.
Class: Metabolism > Metabolism of cofactors and vitamins

Ubiquinone (UQ), also called coenzyme Q, and plastoquinone (PQ) are electron carriers in oxidative phosphorylation and photosynthesis, respectively. The quinoid nucleus of ubiquinone is derived from the shikimate pathway; 4-hydroxybenzoate is directly formed from chorismate in bacteria, while it can be formed from either chorismate or tyrosine in yeast. The following biosynthesis of terpenoid moiety involves reactions of prenylation, decarboxylation, and three hydroxylations alternating with three methylations. The order of these reactions are somewhat different between bacteria and yeast. Phylloquinone (vitamin K1), menaquinone (vitamin K2), and tocopherol (vitamin E) are fat-soluble vitamins. Phylloquinone is a compound present in all photosynthetic plants serving as a cofactor for photosystem I-mediated electron transport. Menaquinone is an obligatory component of the electron-transfer pathway in bacteria.

Menaquinone biosynthesis, chorismate (+ polyprenyl-PP) => menaquinol (module M00116, partly present):
Step 1: Chorismate <=> Isochorismate. Reaction R01717.
Step 2: Isochorismate => 2-Succinyl-5-enolpyruvyl-6-hydroxy-3-cyclohexene-1-carboxylate. Isochorismate + 2-Oxoglutarate <=> 2-Succinyl-5-enolpyruvyl-6-hydroxy-3-cyclohexene-1-carboxylate + CO2 (R08165, EC 2.2.1.9). Catalysed by 2-succinyl-5-enolpyruvyl-6-hydroxy-3-cyclohexene-1-carboxylate synthase: menD (KKR89_13500).
Step 3: 2-Succinyl-5-enolpyruvyl-6-hydroxy-3-cyclohexene-1-carboxylate => (1R,6R)-6-Hydroxy-2-succinylcyclohexa-2,4-diene-1-carboxylate. Reaction R08166.
Step 4: (1R,6R)-6-Hydroxy-2-succinylcyclohexa-2,4-diene-1-carboxylate => 2-Succinylbenzoate. 2-Succinylbenzoate + H2O <=> (1R,6R)-6-Hydroxy-2-succinylcyclohexa-2,4-diene-1-carboxylate (R04031, EC 4.2.1.113). Catalysed by o-succinylbenzoate synthase: KKR89_13505.
Step 5: 2-Succinylbenzoate => 2-Succinylbenzoyl-CoA. ATP + 2-Succinylbenzoate + CoA <=> AMP + Diphosphate + 2-Succinylbenzoyl-CoA (R04030, EC 6.2.1.26). Catalysed by o-succinylbenzoate---CoA ligase: menE (KKR89_13525).
Step 6: 2-Succinylbenzoyl-CoA <=> 1,4-Dihydroxy-2-naphthoyl-CoA. 2-Succinylbenzoyl-CoA <=> 1,4-Dihydroxy-2-naphthoyl-CoA + H2O (R07263, EC 4.1.3.36). Catalysed by naphthoate synthase: KKR89_13510.
Step 7: 1,4-Dihydroxy-2-naphthoyl-CoA => 1,4-Dihydroxy-2-naphthoate. Reaction R07262.
Step 8: 1,4-Dihydroxy-2-naphthoate + all-trans-Polyprenyl diphosphate => Demethylmenaquinol. all-trans-Polyprenyl diphosphate + 1,4-Dihydroxy-2-naphthoate <=> Demethylmenaquinol + Diphosphate + CO2 (R10757, EC 2.5.1.74). Catalysed by 1,4-dihydroxy-2-naphthoate polyprenyltransferase: KKR89_13530.
Step 9: Demethylmenaquinol => Menaquinol. Demethylmenaquinol + S-Adenosyl-L-methionine <=> Menaquinol + S-Adenosyl-L-homocysteine (R09736, EC 2.1.1.163). Catalysed by demethylmenaquinone methyltransferase / 2-methoxy-6-polyprenyl-1,4-benzoquinol methylase: KKR89_13480.

Further reactions:
  2-Methoxy-6-all-trans-polyprenyl-1,4-benzoquinol => 5-Methoxy-2-methyl-3-(all-trans-polyprenyl)benzene-1,4-diol. S-Adenosyl-L-methionine + 2-Methoxy-6-all-trans-polyprenyl-1,4-benzoquinol <=> S-Adenosyl-L-homocysteine + 5-Methoxy-2-methyl-3-(all-trans-polyprenyl)benzene-1,4-diol (R09737, EC 2.1.1.201). Catalysed by demethylmenaquinone methyltransferase / 2-methoxy-6-polyprenyl-1,4-benzoquinol methylase: KKR89_13480.
  Phylloquinone => Phylloquinol. Phylloquinone + NADH + H+ <=> Phylloquinol + NAD+ (R03816, EC 1.6.5.2). Catalysed by NAD(P)H dehydrogenase (quinone): KKR89_01700, KKR89_16225.
  Menaquinone => Menaquinol. Menaquinone + H+ + NADH <=> Menaquinol + NAD+ (R02964, EC 1.6.5.2). Catalysed by NAD(P)H dehydrogenase (quinone): KKR89_01700, KKR89_16225.
  2-Polyprenyl-6-methoxy-1,4-benzoquinone + S-Adenosyl-L-methionine <=> 2-Polyprenyl-3-methyl-6-methoxy-1,4-benzoquinone + S-Adenosyl-L-homocysteine (R08774). Catalysed by demethylmenaquinone methyltransferase / 2-methoxy-6-polyprenyl-1,4-benzoquinol methylase: KKR89_13480.
